Organism: Bifidobacterium platyrrhinorum. Proteins placed by automatic annotation (unreviewed entries).

Sub-pathway: D-alanine from L-alanine
Step 1 of 1: alanine racemase (EC 5.1.1.1). Genes: alr (GFD21_09595, A0A6L9SV25)
  L-alanine = D-alanine [RHEA:20249]

Pathway: D-alanine biosynthesis (amino-acid biosynthesis) in Bifidobacterium platyrrhinorum.
